Siroheme biosynthesis in Actinoplanes campanulatus

Class: Porphyrin-containing compound metabolism. Proteins placed by automatic annotation (unreviewed entries).

Sub-pathway: sirohydrochlorin from precorrin-2
Step 1 of 1: precorrin-2 dehydrogenase (EC 1.3.1.76). Genes: FHR83_009060 (A0A7W5ASC0)
  precorrin-2 + NAD(+) = sirohydrochlorin + NADH + 2 H(+) [RHEA:15613]
